Organism: Davidia involucrata
Source: MapMan bin assignment (PLAZA 5.0)

Genes assigned to this bin (2):
- Dinv05063
- Dinv34377

MapMan bin: Amino acid metabolism > biosynthesis > aspartate family > aspartate-derived amino acids > methionine > transsulfuration pathway > cystathionine beta-lyase
Identifier: 4.1.2.2.6.1.2
Parent bin: Amino acid metabolism > biosynthesis > aspartate family > aspartate-derived amino acids > methionine > transsulfuration pathway
